Methionine Metabolism in Salinicoccus alkaliphilus DSM 16010
Subsystem of EMBL GEMs Salinicoccus alkaliphilus DSM 16010, a genome-scale metabolic model of Salinicoccus alkaliphilus DSM 16010. It holds 21 reactions and 16 genes.
The model file names no subsystems; reactions are grouped by the subsystem or pathway that their identifiers have in BiGG, VMH, KEGG or MetaCyc, so a group may be only a fragment of its pathway.

reaction | equation | compartment | EC | gene rule | PMID
Homoserine O trans acetylase | Acetyl-CoA + L-Homoserine <-> CoA + O Acetyl L homoserine | cytosol | 2.3.1.31 | WP_072709233.1 or WP_072710345.1 | -
O acetylhomoserine  thiol  lyase | Hydrogen sulfide + O Acetyl L homoserine -> Acetate + H+ + L-Homocysteine | cytosol | 2.5.1.49 | WP_072710345.1 | -
Homocysteine S-methyltransferase | S-Adenosyl-L-methionine + L-Homocysteine -> S-Adenosyl-L-homocysteine + H+ + L-Methionine | cytosol | 2.1.1.10 | WP_072710568.1 | -
S-adenosylhomocysteine nucleosidase | S-Adenosyl-L-homocysteine + H2O -> Adenine + S-Ribosyl-L-homocysteine | cytosol | 3.2.2.9 | WP_072708006.1 | -
S-ribosylhomocysteine cleavage enzyme | S-Ribosyl-L-homocysteine -> 4,5-dihydroxy-2,3-pentanedione + L-Homocysteine | cytosol | 4.4.1.21 | WP_072710227.1 | -
4,5-dihydroxy-2,3-pentanedione cyclization (spontaneous) | 4,5-dihydroxy-2,3-pentanedione -> H2O + 4-hydroxy-5-methyl-3(2H)-furanone | cytosol | - | none (spontaneous) | -
Methionine synthase | 5-Methyltetrahydrofolate + L-Homocysteine -> H+ + L-Methionine + 5,6,7,8-Tetrahydrofolate | cytosol | 2.1.1.13 | WP_072707498.1 or WP_072710568.1 or WP_072710787.1 or (WP_072710568.1 and WP_072710787.1) | -
Methionine adenosyltransferase | ATP + H2O + L-Methionine -> S-Adenosyl-L-methionine + Phosphate + Diphosphate | cytosol | 2.5.1.6 | WP_072707314.1 | -
Cytosine 5 methyltransferase | S-Adenosyl-L-methionine + Cytosine <-> S-Adenosyl-L-homocysteine + H+ + 5-Methylcytosine | cytosol | 2.1.1.37 | WP_072710958.1 | -
Methionine g lyase | H2O + L-Methionine -> 2-Oxobutanoate + Ammonium + Methanethiol | cytosol | 4.4.1.11 | WP_072708197.1 | -
Methionine oxidation (spontaneous) | Hydrogen peroxide + L-Methionine -> H2O + L-Methionine Sulfoxide | cytosol | - | none (spontaneous) | -
L-methionine-S-oxide reductase | L-Methionine Sulfoxide + Reduced thioredoxin -> H2O + L-Methionine + Oxidized thioredoxin | cytosol | 1.8.4.14 | WP_072710341.1 | -
Methionine oxidation 2 (spontaneous) | Hydrogen peroxide + L-Methionine -> H2O + L-methionine-R-sulfoxide | cytosol | - | none (spontaneous) | -
L-methionine-R-sulfoxide reductase | L-methionine-R-sulfoxide + Reduced thioredoxin -> H2O + L-Methionine + Oxidized thioredoxin | cytosol | 1.8.4.14 | WP_072710341.1 | -
METS | 5-Methyltetrahydrofolate + L-Homocysteine -> L-Methionine + 5,6,7,8-Tetrahydrofolate | cytosol | 2.1.1.13 | WP_072710787.1 | -
Homoserine O-succinyltransferase | L-Homoserine + Succinyl-CoA -> CoA + O-Succinyl-L-homoserine | cytosol | 2.3.1.46 | WP_072709233.1 | -
O-succinylhomoserine lyase (L-cysteine) | L-Cysteine + O-Succinyl-L-homoserine -> L-Cystathionine + H+ + Succinate | cytosol | 2.5.1.48 | WP_072708961.1 or WP_072709040.1 or WP_072709221.1 or WP_072710345.1 | -
Cystathionine g lyase | L-Cystathionine + H2O -> 2-Oxobutanoate + L-Cysteine + Ammonium | cytosol | 4.4.1.1 | WP_072708961.1 or WP_072709040.1 | -
Cystathionine b-lyase | L-Cystathionine + H2O -> L-Homocysteine + Ammonium + Pyruvate | cytosol | 4.4.1.8 | WP_072707353.1 or WP_072709235.1 | -
O-succinylhomoserine lyase (H2S) | Hydrogen sulfide + O-Succinyl-L-homoserine -> H+ + L-Homocysteine + Succinate | cytosol | 2.5.1.48 | WP_072708961.1 or WP_072709040.1 or WP_072710345.1 | -
O succinylhomoserine lyase  elimination   reversible | H2O + O-Succinyl-L-homoserine -> 2-Oxobutanoate + H+ + Ammonium + Succinate | cytosol | 4.2.99.9 | WP_072708961.1 or WP_072709040.1 | -

Genes: WP_072708006.1, WP_072710345.1, WP_072708961.1, WP_072709040.1, WP_072707353.1, WP_072709235.1, WP_072710958.1, WP_072710568.1, WP_072709233.1, WP_072707314.1, WP_072708197.1, WP_072707498.1, WP_072710787.1, WP_072710341.1, WP_072710227.1, WP_072709221.1